Organism: Brachionus plicatilis. Proteins placed by automatic annotation (unreviewed entries).

Member: ribonucleoside-diphosphate reductase (EC 1.17.4.1). Genes: BpHYR1_043488 (A0A3M7P5G2)
  a 2'-deoxyribonucleoside 5'-diphosphate + [thioredoxin]-disulfide + H2O = a ribonucleoside 5'-diphosphate + [thioredoxin]-dithiol [RHEA:23252]

Pathway: DNA replication (genetic information processing) in Brachionus plicatilis.
